Gut microbiome atlas model msp_0812: Primary bile acid biosynthesis
Organism: unclassified Lachnospiraceae (metagenomic species pangenome msp_0812)
8 reactions.
The model file names no subsystems; reactions are grouped by the subsystem or pathway that their identifiers have in BiGG, VMH, KEGG or MetaCyc, so a group may be only a fragment of its pathway.

reaction | equation | compartment | EC | gene rule | PMID
rxn02015: Taurocholate amidohydrolase | H2O + Taurocholate ⇌ Taurine + Cholate | cytosol | 3.5.1.24 | - | -
rxn02796: chenodeoxycholoyltaurine amidohydrolase | H2O + Taurochenodeoxycholate ⇌ Taurine + Chenodiol | cytosol | 3.5.1.24, 3.5.1.74 | - | -
rxn02795: Glycochenodeoxycholate amidohydrolase | H2O + Glycochenodeoxycholate ⇌ Glycine + Chenodiol | cytosol | 3.5.1.24 | - | -
rxn04068: Glycocholate amidohydrolase | H2O + Glycocholate ⇌ Glycine + Cholate | cytosol | 3.5.1.24 | - | -
rxn03292: 3alpha,7alpha-Dihydroxy-5beta-cholestane:NAD+ oxidoreductase | NADH + H+ + 7alpha-Hydroxy-5beta-cholestan-3-one → NAD + 5beta-Cholestane-3alpha,7alpha-diol | cytosol | 1.1.1.50, 1.1.1.53 | - | -
rxn03293: 3alpha,7alpha-Dihydroxy-5beta-cholestane:NADP+ oxidoreductase | NADPH + H+ + 7alpha-Hydroxy-5beta-cholestan-3-one → NADP + 5beta-Cholestane-3alpha,7alpha-diol | cytosol | 1.1.1.50, 1.1.1.53 | - | -
rxn03295: 3alpha,7alpha,12alpha-Trihydroxy-5beta-cholestane:NAD+ | NADH + H+ + 7alpha,12alpha-Dihydroxy-5beta-cholestan-3-one → NAD + 3alpha,7alpha,12alpha-Trihydroxycoprostane | cytosol | 1.1.1.50, 1.1.1.53 | - | -
rxn03296: 3alpha,7alpha,12alpha-Trihydroxy-5beta-cholestane:NADP+ | NADPH + H+ + 7alpha,12alpha-Dihydroxy-5beta-cholestan-3-one → NADP + 3alpha,7alpha,12alpha-Trihydroxycoprostane | cytosol | 1.1.1.50, 1.1.1.53 | - | -